A KEGG organism pathway
Organism: Thermanaerovibrio acidaminovorans (Prokaryotes > Bacteria > Synergistota > Thermanaerovibrio)
Genes are placed on KEGG's reference pathway by orthology. The organism may not use every step.

Reaction sequence 1 (genes listed for only part of it):
1. Propanoyl-CoA => (S)-Methylmalonyl-CoA. Reaction R01859. No gene is listed for this step.
2. (S)-Methylmalonyl-CoA <=> (R)-Methylmalonyl-CoA. (R)-Methylmalonyl-CoA <=> (S)-Methylmalonyl-CoA (R02765, EC 5.1.99.1). Catalysed by methylmalonyl-CoA/ethylmalonyl-CoA epimerase: Taci_0290.
3. (R)-Methylmalonyl-CoA <=> Succinyl-CoA (R00833, EC 5.4.99.2). Catalysed by methylmalonyl-CoA mutase, N-terminal domain: Taci_0288; methylmalonyl-CoA mutase, C-terminal domain: Taci_0289.

Further reactions:
- L-Leucine <=> 4-Methyl-2-oxopentanoate. L-Leucine + 2-Oxoglutarate <=> 4-Methyl-2-oxopentanoate + L-Glutamate (R01090, EC 2.6.1.42). Catalysed by branched-chain amino acid aminotransferase: Taci_0257, Taci_1615.
- L-Valine <=> 3-Methyl-2-oxobutanoic acid. L-Valine + 2-Oxoglutarate <=> 3-Methyl-2-oxobutanoic acid + L-Glutamate (R01214, EC 2.6.1.42). Catalysed by branched-chain amino acid aminotransferase: Taci_0257, Taci_1615.
- L-Isoleucine <=> (S)-3-Methyl-2-oxopentanoic acid. L-Isoleucine + 2-Oxoglutarate <=> (S)-3-Methyl-2-oxopentanoic acid + L-Glutamate (R02199, EC 2.6.1.42). Catalysed by branched-chain amino acid aminotransferase: Taci_0257, Taci_1615.

This pathway is Valine, leucine and isoleucine degradation - Thermanaerovibrio acidaminovorans.
KEGG pathway tai00280
Class: Metabolism > Amino acid metabolism
